Various types of N-glycan biosynthesis - Macaca nemestrina (pig-tailed macaque)
KEGG pathway mni00513
Organism: Macaca nemestrina (pig-tailed macaque) (Eukaryotes > Animals > Mammals > Primates)
Derived from the reference map by orthology, which does not show that the pathway is active here.
Class: Metabolism > Glycan biosynthesis and metabolism

Reactions
  (Glc)3 (GlcNAc)2 (Man)9 (PP-Dol)1 + Protein asparagine => Dolichyl diphosphate + (Glc)3 (GlcNAc)2 (Man)9 (Asn)1. Protein asparagine + G00008 <=> Dolichyl diphosphate + G00009 (R05976, EC 2.4.99.18). Catalysed by dolichyl-diphosphooligosaccharide---protein glycosyltransferase subunit 4: OST4 (105479769); dolichyl-diphosphooligosaccharide---protein glycosyltransferase: 105470077, STT3B (105470958), STT3A (105476481); dolichyl-diphosphooligosaccharide---protein glycosyltransferase subunit 1 (ribophorin I): RPN1 (105477790); dolichyl-diphosphooligosaccharide---protein glycosyltransferase subunit 2 (ribophorin II): RPN2 (105496304); dolichyl-diphosphooligosaccharide---protein glycosyltransferase subunit DAD1/OST2: DAD1 (105499634); dolichyl-diphosphooligosaccharide---protein glycosyltransferase subunit DDOST/WBP1: DDOST (105483083); dolichyl-diphosphooligosaccharide---protein glycosyltransferase subunit MAGT1/TUSC3: MAGT1 (105464531), TUSC3 (105491113); oligosaccharyltransferase complex subunit OSTC: OSTC (105486275); transmembrane protein 258: TMEM258 (105469421); dolichyl-diphosphooligosaccharide--protein glycosyltransferase subunit KCP2: KRTCAP2 (105498002).
  (GlcNAc)2 (Man)9 (Asn)1 => (GlcNAc)2 (Man)8 (Asn)1. H2O + G00011 <=> D-Mannose + G10694 (R06722, EC 3.2.1.209). Catalysed by endoplasmic reticulum Man9GlcNAc2 1,2-alpha-mannosidase: MAN1B1 (105472056).
  (GlcNAc)2 (Man)8 (Asn)1 => (GlcNAc)2 (Man)5 (Asn)1. G10694 + 3 H2O <=> G00012 + 3 D-Mannose (R12479, EC 3.2.1.113). Catalysed by mannosyl-oligosaccharide alpha-1,2-mannosidase: MAN1A1 (105465511), MAN1A2 (105479101), MAN1C1 (105494473).
  (GlcNAc)2 (Man)5 (Asn)1 => (GlcNAc)3 (Man)5 (Asn)1. UDP-N-acetyl-D-glucosamine + G00012 <=> UDP + G00013 (R05983, EC 2.4.1.101). Catalysed by alpha-1,3-mannosyl-glycoprotein beta-1,2-N-acetylglucosaminyltransferase: MGAT1 (105483977).
  (GlcNAc)3 (Man)5 (Asn)1 => (GlcNAc)3 (Man)3 (Asn)1. G00013 + 2 H2O <=> G00014 + 2 alpha-D-Mannose (R05984, EC 3.2.1.114). Catalysed by alpha-mannosidase II: MAN2A1 (105471104), MAN2A2 (105488288).
  (GlcNAc)3 (Man)3 (Asn)1 => (GlcNAc)4 (Man)3 (Asn)1. UDP-N-acetyl-D-glucosamine + G00014 <=> UDP + G00015 (R05985, EC 2.4.1.143). Catalysed by alpha-1,6-mannosyl-glycoprotein beta-1,2-N-acetylglucosaminyltransferase: MGAT2 (105481863).
  (GlcNAc)4 (Man)3 (Asn)1 => Core fucose. GDP-L-fucose + G00015 <=> GDP + Core fucose (R05988, EC 2.4.1.68). Catalysed by glycoprotein 6-alpha-L-fucosyltransferase: FUT8 (105473712).
  Core fucose => (Gal)2 (GlcNAc)4 (LFuc)1 (Man)3 (Asn)1. 2 UDP-D-galactose + Core fucose <=> 2 UDP + G00017 (R05989, EC 2.4.1.38). Catalysed by beta-1,4-galactosyltransferase 1: B4GALT1 (105485655); beta-1,4-galactosyltransferase 2: B4GALT2 (105494898); beta-1,4-galactosyltransferase 3: B4GALT3 (105498202).
  (GlcNAc)3 (Man)3 (Asn)1 => (GlcNAc)3 (LFuc)1 (Man)3 (Asn)1. GDP-L-fucose + G00014 <=> GDP + G10770 (R09319, EC 2.4.1.68). Catalysed by glycoprotein 6-alpha-L-fucosyltransferase: FUT8.
  (Gal)1 (GlcNAc)3 (LFuc)1 (Man)3 (Asn)1 => (Gal)1 (GlcNAc)2 (LFuc)1 (Man)3 (Asn)1. G13057 + H2O <=> N-Acetyl-D-glucosamine + G13058 (R09323, EC 3.2.1.52). Catalysed by hexosaminidase: HEXD (105469346).
  UDP-N-acetyl-D-glucosamine + N-Acetyl-D-glucosaminyldiphosphodolichol <=> UDP + N,N'-Chitobiosyldiphosphodolichol (R05970, EC 2.4.1.141). Catalysed by beta-1,4-N-acetylglucosaminyltransferase: ALG13 (105490480); beta-1,4-N-acetylglucosaminyltransferase: ALG14 (105485430).
  GDP-D-mannose + N,N'-Chitobiosyldiphosphodolichol <=> GDP + G00003 (R05972, EC 2.4.1.142). Catalysed by beta-1,4-mannosyltransferase: ALG1 (105467821).
  GDP-D-mannose + G00003 <=> GDP + G00004 (R05973, EC 2.4.1.132). Catalysed by alpha-1,3/alpha-1,6-mannosyltransferase: ALG2 (105477214).
  UDP-N-acetyl-D-glucosamine + G00015 <=> UDP + G00020 (R05987, EC 2.4.1.145). Catalysed by alpha-1,3-mannosylglycoprotein beta-1,4-N-acetylglucosaminyltransferase A/B: MGAT4B (105483996), MGAT4A (105490074), MGAT4D (105493281).
  G00005 + GDP-D-mannose <=> G10526 + GDP (R06127, EC 2.4.1.131). Catalysed by alpha-1,2-mannosyltransferase: ALG11 (105490755).
  G10526 + GDP-D-mannose <=> G00006 + GDP (R06128, EC 2.4.1.131). Catalysed by alpha-1,2-mannosyltransferase: ALG11.
  GDP-D-mannose + G00004 <=> GDP + G00005 (R06238, EC 2.4.1.257). Catalysed by alpha-1,3/alpha-1,6-mannosyltransferase: ALG2.
  Dolichyl phosphate D-mannose + G00006 <=> Dolichyl phosphate + G10595 (R06258, EC 2.4.1.258). Catalysed by alpha-1,3-mannosyltransferase: ALG3 (105480123).
  Dolichyl phosphate D-mannose + G10596 <=> Dolichyl phosphate + G10597 (R06260, EC 2.4.1.260). Catalysed by alpha-1,6-mannosyltransferase: ALG12 (105489769).

Interactions and regulation (reference wiring, genes placed by orthology)
  Key: -> activation, -| inhibition, => induced expression, =| repressed expression, --- binding, -+- dissociation, ..> indirect effect, -/- lost interaction, ... state change.
  MAN1B1 is linked to MAN1A1/MAN1A2/MAN1C1 (relation type not given)
  MAN1A1/MAN1A2/MAN1C1 is linked to MGAT1 (relation type not given)
  MGAT1 is linked to MAN2A1/MAN2A2 (relation type not given)
  MAN2A1/MAN2A2 is linked to MGAT2 (relation type not given)

Other genes on the map
  ST3GAL3 (105494891): CMP-N-acetylneuraminate-beta-1,4-galactoside alpha-2,3-sialyltransferase isoform X1 [K00781; EC 2.4.3.6]
  B4GALNT3 (105463809): beta-1,4-N-acetylgalactosaminyltransferase 3 isoform X1 [K09656; EC 2.4.1.244]
  B4GALNT4 (105494128): N-acetyl-beta-glucosaminyl-glycoprotein 4-beta-N-acetylgalactosaminyltransferase 1 isoform X1 [K09657; EC 2.4.1.244]
  CHST8 (105495578): carbohydrate 4-sulfotransferase 8 [K09672; EC 2.8.2.-]
  CHST9 (105465439): carbohydrate 4-sulfotransferase 9 [K09673; EC 2.8.2.-]
  HEXB (105475139): beta-hexosaminidase subunit beta [K12373; EC 3.2.1.52]
  HEXA (105487378): beta-hexosaminidase subunit alpha [K12373; EC 3.2.1.52]
  MGAT4C (105473258): alpha-1,3-mannosyl-glycoprotein 4-beta-N-acetylglucosaminyltransferase C isoform X1 [K13748; EC 2.4.1.201, 2.4.1.145]
  105484755: alpha-1,3-mannosyl-glycoprotein 4-beta-N-acetylglucosaminyltransferase C-like [K13748; EC 2.4.1.201, 2.4.1.145]

Modules complete in this genome
  N-glycosylation by oligosaccharyltransferase (M00072)
